Menaquinone biosynthesis in Methylorubrum extorquens AM1

Class: Quinol/quinone metabolism. Proteins placed by automatic annotation (unreviewed entries).

Sub-pathway: menaquinol from 1,4-dihydroxy-2-naphthoate
Step 2 of 2: demethylmenaquinone methyltransferase (EC 2.1.1.163); 2-methoxy-6-polyprenyl-1,4-benzoquinol methylase (EC 2.1.1.201). Genes: ubiE (MexAM1_META1p4311, C5B2R7)
  a 2-demethylmenaquinol + S-adenosyl-L-methionine = a menaquinol + S-adenosyl-L-homocysteine + H(+) [RHEA:42640]
  a 2-methoxy-6-(all-trans-polyprenyl)benzene-1,4-diol + S-adenosyl-L-methionine = a 5-methoxy-2-methyl-3-(all-trans-polyprenyl)benzene-1,4-diol + S-adenosyl-L-homocysteine + H(+) [RHEA:28286]
